DTTP biosynthesis in Aureimonas jatrophae

Class: Pyrimidine metabolism. Proteins placed by automatic annotation (unreviewed entries).

Member: thymidylate synthase (EC 2.1.1.45). Genes: thyA (SAMN05192530_103290, A0A1H0GS39)
  dUMP + (6R)-5,10-methylene-5,6,7,8-tetrahydrofolate = 7,8-dihydrofolate + dTMP [RHEA:12104]
